# Cell cycle organisation > mitosis and meiosis > chromatin condensation > condensin I/II complex

Organism: Oryza brachyantha
Source: MapMan bin assignment (PLAZA 5.0)

Cell cycle organisation > mitosis and meiosis > chromatin condensation > condensin I/II complex > component CAP-C/SMC4 (1):
LOC102711265

Cell cycle organisation > mitosis and meiosis > chromatin condensation > condensin I/II complex > component CAP-E2/SMC2 (1):
LOC102713963

Identifier: 13.3.1.1
Parent bin: Cell cycle organisation > mitosis and meiosis > chromatin condensation
Child terms with annotated genes: Cell cycle organisation > mitosis and meiosis > chromatin condensation > condensin I/II complex > component CAP-C/SMC4 (1); Cell cycle organisation > mitosis and meiosis > chromatin condensation > condensin I/II complex > component CAP-E2/SMC2 (1)
